A KEGG organism pathway
Organism: Vigna radiata (mung bean) (Eukaryotes > Plants > Eudicots > Pea family)
Genes are placed on KEGG's reference pathway by orthology. The organism may not use every step.

Reactions:
* Dimethylallyl diphosphate + tRNA => tRNA containing 6-isopentenyladenosine. Dimethylallyl diphosphate + tRNA adenine <=> Diphosphate + tRNA containing 6-isopentenyladenosine (R01122, EC 2.5.1.75). Catalysed by tRNA dimethylallyltransferase: 106756421, 106759789.
* UDP-glucose + cis-Zeatin => O-beta-D-Glucopyranosyl-cis-zeatin + UDP. UDP-glucose + cis-Zeatin <=> UDP + O-beta-D-Glucopyranosyl-cis-zeatin (R07260, EC 2.4.1.215). Catalysed by cis-zeatin O-glucosyltransferase: 106757212, 106758482, 106770095, 106770938, 106770971, 106771235, 106771491, 106771780.
* Dimethylallyl diphosphate + AMP => N6-(delta2-Isopentenyl)-adenosine 5'-monophosphate. Dimethylallyl diphosphate + AMP <=> Diphosphate + N6-(delta2-Isopentenyl)-adenosine 5'-monophosphate (R04038, EC 2.5.1.27). Catalysed by adenylate dimethylallyltransferase (cytokinin synthase): 106757524, 106758528, 106768196, 106770715, 106771461, 106775423.
* N6-(delta2-Isopentenyl)-adenosine 5'-monophosphate => trans-Zeatin riboside monophosphate. N6-(delta2-Isopentenyl)-adenosine 5'-monophosphate + [Reduced NADPH---hemoprotein reductase] + Oxygen <=> trans-Zeatin riboside monophosphate + [Oxidized NADPH---hemoprotein reductase] + H2O (R08055). Catalysed by cytokinin trans-hydroxylase: 106758094, 106758203.
* Dihydrozeatin + UDP-glucose => UDP + Dihydrozeatin-O-glucoside. Dihydrozeatin + UDP-glucose <=> Dihydrozeatin-O-glucoside + UDP (R08076, EC 2.4.1.-). Catalysed by UDP-glucosyltransferase 73C: 106756730, 106756732, 106756928, 106757073, 106757418, 106757870, 106757988, 106758013, 106759350, 106780049.
* N6-(Delta2-Isopentenyl)-adenine => 3-Methyl-2-butenal + Adenine. N6-(Delta2-Isopentenyl)-adenine + H2O + Acceptor <=> Adenine + 3-Methyl-2-butenal + Reduced acceptor (R05708, EC 1.5.99.12). Catalysed by cytokinin dehydrogenase: 106752528, 106759647, 106760070, 106761132, 106761356, 106762749, 106765121, 106766499, 106767266, 106779231.
* Dimethylallyl diphosphate + ATP => Isopentenyladenosine-5'-triphosphate. Dimethylallyl diphosphate + ATP <=> Isopentenyladenosine-5'-triphosphate + Diphosphate (R08051, EC 2.5.1.112). Catalysed by adenylate dimethylallyltransferase (cytokinin synthase): 106757524, 106758528, 106768196, 106770715, 106771461, 106775423.
* Isopentenyladenosine-5'-triphosphate => trans-Zeatin riboside triphosphate. Isopentenyladenosine-5'-triphosphate + [Reduced NADPH---hemoprotein reductase] + Oxygen <=> trans-Zeatin riboside triphosphate + [Oxidized NADPH---hemoprotein reductase] + H2O (R08053). Catalysed by cytokinin trans-hydroxylase: 106758094, 106758203.
* Isopentenyladenosine-5'-diphosphate => trans-Zeatin riboside diphosphate. Isopentenyladenosine-5'-diphosphate + [Reduced NADPH---hemoprotein reductase] + Oxygen <=> trans-Zeatin riboside diphosphate + [Oxidized NADPH---hemoprotein reductase] + H2O (R08054). Catalysed by cytokinin trans-hydroxylase: 106758094, 106758203.
* Dimethylallyl diphosphate + ADP => Isopentenyladenosine-5'-diphosphate. Dimethylallyl diphosphate + ADP <=> Isopentenyladenosine-5'-diphosphate + Diphosphate (R08052, EC 2.5.1.112). Catalysed by adenylate dimethylallyltransferase (cytokinin synthase): 106757524, 106758528, 106768196, 106770715, 106771461, 106775423.

Compounds on the reference map, across all species:
ATP; ADP; UDP; S-Adenosyl-L-methionine; AMP; UDP-glucose; Acetate; Adenine; 5'-Methylthioadenosine; UDP-D-xylose; Dimethylallyl diphosphate; Zeatin; O-Acetyl-L-serine; Lupinate; Discadenine; Dihydrozeatin; O-beta-D-Xylosylzeatin; O-beta-D-Glucosylzeatin; N6-(Delta2-Isopentenyl)-adenine; tRNA containing 6-isopentenyladenosine; N6-(delta2-Isopentenyl)-adenosine 5'-monophosphate; 3-Methyl-2-butenal; cis-Zeatin; O-beta-D-Glucopyranosyl-cis-zeatin; Isopentenyladenosine-5'-triphosphate; Isopentenyladenosine-5'-diphosphate; Isopentenyl adenosine; trans-Zeatin riboside triphosphate; trans-Zeatin riboside diphosphate; trans-Zeatin riboside monophosphate; trans-Zeatin riboside; cis-Zeatin riboside monophosphate; trans-Zeatin-7-beta-D-glucoside; Dihydrozeatin riboside monophosphate; Dihydrozeatin riboside; Dihydrozeatin-O-glucoside; cis-Zeatin riboside; cis-Prenyl-tRNA; tRNA adenine

This pathway is Zeatin biosynthesis - Vigna radiata (mung bean).
KEGG pathway vra00908
Class: Metabolism > Metabolism of terpenoids and polyketides

Zeatin is a member of the cytokinin family, a class of phytohormones involved in various processes of growth and development in plants. Most abundant cytokinins are adenine-type, where the N6 position of adenine is substituted with an isoprenoid, such as in zeatin, or an aromatic side chain, such as in kinetin. Zeatin can be synthesized in two different pathways: the tRNA pathway and the AMP pathway. In the tRNA pathway zeatin is a recycled product of isopentenylated tRNAs. In the AMP pathway zeatin is synthesized from an isopentenyl donor, dimethylallyl diphosphate (DMAPP), and AMP, ADP, or ATP by isopentenyltransferases. After synthesis cytokinins can be glucosylated.

Related pathways:
* Terpenoid backbone biosynthesis
